# Naphthalene degradation - Tepidiforma bonchosmolovskayae
KEGG pathway tbh00626
Organism: Tepidiforma bonchosmolovskayae (Prokaryotes > Bacteria > Chloroflexota > Tepidiforma)
Derived from the reference map by orthology, which does not show that the pathway is active here.
Class: Metabolism > Xenobiotics biodegradation and metabolism

[Reactions]
- 1-Hydroxymethylnaphthalene => 1-Naphthaldehyde. 1-Hydroxymethylnaphthalene + NAD+ <=> 1-Naphthaldehyde + NADH + H+ (R06917, EC 1.1.1.1). Catalysed by S-(hydroxymethyl)glutathione dehydrogenase / alcohol dehydrogenase: Tbon_05855, Tbon_10060; alcohol dehydrogenase, propanol-preferring: Tbon_12945.
- (2-Naphthyl)methanol => 2-Naphthaldehyde. (2-Naphthyl)methanol + NAD+ <=> 2-Naphthaldehyde + NADH + H+ (R06927, EC 1.1.1.1). Catalysed by S-(hydroxymethyl)glutathione dehydrogenase / alcohol dehydrogenase: Tbon_05855, Tbon_10060; alcohol dehydrogenase, propanol-preferring: Tbon_12945.
